UMP biosynthesis via salvage pathway in Theropithecus gelada

Class: Pyrimidine metabolism. Proteins placed by automatic annotation (unreviewed entries).

Sub-pathway: UMP from uridine
Step 1 of 1: uridine/cytidine kinase (EC 2.7.1.48). Genes: UCK2 (A0A8D2ETM1)
  uridine + ATP = UMP + ADP + H(+) [RHEA:16825]
  cytidine + ATP = CMP + ADP + H(+) [RHEA:24674]
Step 1 of 1: uridine/cytidine kinase (EC 2.7.1.48). Genes: UCKL1 (A0A8D2ER51), UCK2 (A0A8D2EVZ4), UCK1 (A0A8D2K1P2)
  cytidine + ATP = CMP + ADP + H(+) [RHEA:24674]
  uridine + ATP = UMP + ADP + H(+) [RHEA:16825]

Sub-pathway: uracil from uridine (phosphorylase route)
Step 1 of 1: uridine phosphorylase (EC 2.4.2.3); pyrimidine-nucleoside phosphorylase (EC 2.4.2.2). Genes: UPP1 (A0A8D2JYT3)
  uridine + phosphate = alpha-D-ribose 1-phosphate + uracil [RHEA:24388]
  2'-deoxyuridine + phosphate = 2-deoxy-alpha-D-ribose 1-phosphate + uracil [RHEA:22824]
